L-threonine biosynthesis in Roseivirga pacifica

Class: Amino-acid biosynthesis. Proteins placed by automatic annotation (unreviewed entries).

Sub-pathway: L-threonine from L-aspartate
Step 1 of 5: aspartate kinase (EC 2.7.2.4). Genes: SAMN05216290_0542 (A0A1I0MNY4), SAMN05216290_3699 (A0A1I0RJR0)
  L-aspartate + ATP = 4-phospho-L-aspartate + ADP [RHEA:23776]
Step 1 of 5: aspartate kinase (EC 2.7.2.4); homoserine dehydrogenase (EC 1.1.1.3). Genes: SAMN05216290_2541 (A0A1I0QP85)
  L-aspartate + ATP = 4-phospho-L-aspartate + ADP [RHEA:23776]
  L-homoserine + NAD(+) = L-aspartate 4-semialdehyde + NADH + H(+) [RHEA:15757]
  L-homoserine + NADP(+) = L-aspartate 4-semialdehyde + NADPH + H(+) [RHEA:15761]
Step 2 of 5: aspartate-semialdehyde dehydrogenase (EC 1.2.1.11). Genes: asd (SAMN05216290_0884, A0A1I0N361)
  L-aspartate 4-semialdehyde + phosphate + NADP(+) = 4-phospho-L-aspartate + NADPH + H(+) [RHEA:24284]
Step 3 of 5: homoserine dehydrogenase (EC 1.1.1.3). Genes: SAMN05216290_0369 (A0A1I0MHP9)
  L-homoserine + NADP(+) = L-aspartate 4-semialdehyde + NADPH + H(+) [RHEA:15761]
Step 4 of 5: homoserine kinase (EC 2.7.1.39). Genes: thrB (SAMN05216290_2540, A0A1I0QPN6)
  L-homoserine + ATP = O-phospho-L-homoserine + ADP + H(+) [RHEA:13985]
